# Protein degradation > N-end rule pathway of targeted proteolysis

Organism: Galdieria sulphuraria
Source: MapMan bin assignment (Mercator4 X4, Ensembl Plants 39)

Protein degradation > N-end rule pathway of targeted proteolysis > N-terminal modification (1):
Gasu_02860

Protein degradation > N-end rule pathway of targeted proteolysis > N-recognin-mediated ubiquitination (1):
- Gasu_10510 (E3 ubiquitin-protein ligase UBR1)

Identifier: 19.3
Parent bin: Protein degradation
Child terms with annotated genes: Protein degradation > N-end rule pathway of targeted proteolysis > N-terminal modification (1); Protein degradation > N-end rule pathway of targeted proteolysis > N-recognin-mediated ubiquitination (1)
